# Protein biosynthesis > translation initiation > mRNA loading > mRNA unwinding factor (eIF4B)

Organism: Spirodela polyrhiza
Source: MapMan bin assignment (PLAZA 5.0)

Genes assigned to this bin (2):
- Spipo11G0042800
- Spipo13G0039400

Identifier: 17.4.2.2
Parent bin: Protein biosynthesis > translation initiation > mRNA loading
